Coenzyme metabolism > chlorophyll metabolism > chlorophyll catabolism > 7-hydroxymethyl chlorophyll(ide) a reductase (HCAR)
Fragaria vesca, MapMan bin assignment (PLAZA 5.0)

Identifier: 7.13.2.3
Parent bin: Coenzyme metabolism > chlorophyll metabolism > chlorophyll catabolism

Genes assigned to this bin (1):
- FvH4_4g05310
